Sulfur metabolism - Lentilactobacillus kefiri
KEGG pathway lkf00920
Organism: Lentilactobacillus kefiri (Prokaryotes > Bacteria > Bacilli > Lentilactobacillus)
The steps and any description are KEGG's general ones. This genome's genes are matched to them by orthology.
Class: Metabolism > Energy metabolism

[Reactions]
3'-Phosphoadenylyl sulfate => Adenylyl sulfate. 3'-Phosphoadenylyl sulfate + H2O <=> Adenylyl sulfate + Orthophosphate (R00508, EC 3.1.3.7). Catalysed by bifunctional oligoribonuclease and PAP phosphatase NrnA: DNL43_09110.
O-Succinyl-L-homoserine + Hydrogen sulfide => Succinate + L-Homocysteine. O-Succinyl-L-homoserine + Hydrogen sulfide <=> L-Homocysteine + Succinate (R01288, EC 2.5.1.48). Catalysed by cystathionine gamma-synthase: DNL43_02085.
L-Homoserine => O-Succinyl-L-homoserine. Succinyl-CoA + L-Homoserine <=> CoA + O-Succinyl-L-homoserine (R01777, EC 2.3.1.46). Catalysed by homoserine O-succinyltransferase/O-acetyltransferase: DNL43_08255.
